FAD biosynthesis in Pedobacter caeni

Class: Cofactor biosynthesis. Proteins placed by automatic annotation (unreviewed entries).

Sub-pathway: FAD from FMN
Step 1 of 1: FAD synthase (EC 2.7.7.2); riboflavin kinase (EC 2.7.1.26). Genes: SAMN04488522_10220 (A0A1M4YPR6)
  FMN + ATP + H(+) = FAD + diphosphate [RHEA:17237]
  riboflavin + ATP = FMN + ADP + H(+) [RHEA:14357]
